Organism: Rattus norvegicus (translated from human by orthology)

Regulation collected from pathway and interaction resources:
1. A0A0G2JSI8 regulates transcription of [this gene product] [HTRIdb; PMID 20610535]

Target: A6IBK9
Identifier: A6IBK9